Upstream protein: Twf1
Organism: Mus musculus (translated from human by orthology)
Modification: phosphorylation
Evidence: text mining, prediction, high-throughput screens or automatic expansion of pathway diagrams; not curated as such by hand; the effect may be indirect
Protein name: Twinfilin-1

Proteins and sites reported downstream:
- Stat3: Tyr704 [REACH; PMID 23224145]; Tyr705 [REACH; PMID 23224145]